One subsystem of EMBL GEMs Leucobacter celer subsp astrifaciens CBX151, a genome-scale metabolic model of Leucobacter celer subsp astrifaciens CBX151: 14 reactions and 17 genes.
The model file names no subsystems; reactions are grouped by the subsystem or pathway that their identifiers have in BiGG, VMH, KEGG or MetaCyc, so a group may be only a fragment of its pathway.

1. Enolase, EC 4.2.1.11
   D-Glycerate 2-phosphate <=> H2O + Phosphoenolpyruvate  (cytosol)
   Genes: WP_053382517.1

2. Pyruvate kinase, EC 2.7.1.40
   ADP + H+ + Phosphoenolpyruvate => ATP + Pyruvate  (cytosol)
   Genes: WP_053383761.1 or WP_053383936.1

3. Glucose 6 phosphate isomerase, EC 5.3.1.9
   Beta D glucose 6 phosphate <=> D-Fructose 6-phosphate  (cytosol)
   Genes: WP_053384055.1

4. Phosphofructokinase (ppi-dependent, EC 2.7.1.90
   D-Fructose 6-phosphate + Diphosphate => D-Fructose 1,6-bisphosphate + H+ + Phosphate  (cytosol)

5. Fructose-bisphosphate aldolase, EC 4.1.2.13
   D-Fructose 1,6-bisphosphate <=> Dihydroxyacetone phosphate + Glyceraldehyde 3-phosphate  (cytosol)
   Genes: WP_053384853.1

6. Triose-phosphate isomerase, EC 5.3.1.1
   Dihydroxyacetone phosphate <=> Glyceraldehyde 3-phosphate  (cytosol)
   Genes: WP_053384053.1 or WP_083451594.1

7. Glyceraldehyde-3-phosphate dehydrogenase, EC 1.2.1.59
   Glyceraldehyde 3-phosphate + Nicotinamide adenine dinucleotide + Phosphate <=> 3-Phospho-D-glyceroyl phosphate + H+ + Nicotinamide adenine dinucleotide - reduced  (cytosol)
   Genes: WP_053383635.1 or WP_053383955.1

8. Phosphoglycerate kinase, EC 2.7.2.3
   3-Phospho-D-glycerate + ATP <=> 3-Phospho-D-glyceroyl phosphate + ADP  (cytosol)
   Genes: WP_053384053.1

9. Fructose-bisphosphatase, EC 3.1.3.11
   D-Fructose 1,6-bisphosphate + H2O => D-Fructose 6-phosphate + Phosphate  (cytosol)
   Genes: WP_053383633.1 or WP_053384854.1

10. Glucose-6-phosphate isomerase, EC 5.3.1.9
   D-Glucose 6-phosphate <=> D-Fructose 6-phosphate  (cytosol)
   Genes: WP_053384055.1

11. Glycine-cleavage complex, EC 1.8.1.4
   Nicotinamide adenine dinucleotide + Dihydrolipolprotein => H+ + Nicotinamide adenine dinucleotide - reduced + Lipoylprotein  (cytosol)

12. Hexokinase (D-glucose:ATP), EC 2.7.1.2
   ATP + D-Glucose => ADP + D-Glucose 6-phosphate + H+  (cytosol)
   Genes: WP_083451654.1 or WP_083451697.1

13. PEPCK re, EC 4.1.1.32
   GTP + Oxaloacetate => CO2 + GDP + Phosphoenolpyruvate  (cytosol)
   Genes: WP_053382521.1

14. Phosphoglycerate mutase, EC 5.4.2.12
   D-Glycerate 2-phosphate <=> 3-Phospho-D-glycerate  (cytosol)
   Genes: WP_053384940.1 or WP_053385170.1 or WP_075200823.1

Subsystem: Glycolysis / Gluconeogenesis